MapMan bin: Cell cycle organisation > DNA replication > preinitiation > MCM replicative DNA helicase complex
Species: Olea europaea
Database: MapMan bin assignment (PLAZA 5.0)
Identifier: 13.2.1.2
Parent bin: Cell cycle organisation > DNA replication > preinitiation
Child terms with annotated genes: Cell cycle organisation > DNA replication > preinitiation > MCM replicative DNA helicase complex > component MCM2 (1); Cell cycle organisation > DNA replication > preinitiation > MCM replicative DNA helicase complex > component MCM3 (1); Cell cycle organisation > DNA replication > preinitiation > MCM replicative DNA helicase complex > component MCM4 (1); Cell cycle organisation > DNA replication > preinitiation > MCM replicative DNA helicase complex > component MCM5 (1); Cell cycle organisation > DNA replication > preinitiation > MCM replicative DNA helicase complex > component MCM6 (1); Cell cycle organisation > DNA replication > preinitiation > MCM replicative DNA helicase complex > component MCM7 (1); Cell cycle organisation > DNA replication > preinitiation > MCM replicative DNA helicase complex > associated component ETG1 (1); Cell cycle organisation > DNA replication > preinitiation > MCM replicative DNA helicase complex > associated component BICE1 (2)

Cell cycle organisation > DNA replication > preinitiation > MCM replicative DNA helicase complex > component MCM2 (1):
- Oeu010265.1

Cell cycle organisation > DNA replication > preinitiation > MCM replicative DNA helicase complex > component MCM3 (1):
Oeu052381.3

Cell cycle organisation > DNA replication > preinitiation > MCM replicative DNA helicase complex > component MCM4 (1):
Oeu020721.1

Cell cycle organisation > DNA replication > preinitiation > MCM replicative DNA helicase complex > component MCM5 (1):
Oeu028794.1

Cell cycle organisation > DNA replication > preinitiation > MCM replicative DNA helicase complex > component MCM6 (1):
Oeu039911.1

Cell cycle organisation > DNA replication > preinitiation > MCM replicative DNA helicase complex > component MCM7 (1):
Oeu040555.1

Cell cycle organisation > DNA replication > preinitiation > MCM replicative DNA helicase complex > associated component ETG1 (1):
Oeu054426.2

Cell cycle organisation > DNA replication > preinitiation > MCM replicative DNA helicase complex > associated component BICE1 (2):
Oeu018596.1 Oeu010398.1
